S-adenosyl-L-methionine biosynthesis in Prunella himalayana

Class: Amino-acid biosynthesis. Proteins placed by automatic annotation (unreviewed entries).

Sub-pathway: S-adenosyl-L-methionine from L-methionine
Step 1 of 1: methionine adenosyltransferase (EC 2.5.1.6). Genes: Mat1a (PRUHIM_R07621, A0A7K5QCY8), Mat2a (PRUHIM_R12370, A0A7K5R8N0)
  L-methionine + ATP + H2O = S-adenosyl-L-methionine + phosphate + diphosphate [RHEA:21080]

Not placed at a step:
Other members. Genes: Mat2b (PRUHIM_R11408, A0A7K5QPL5)
